Organism: Hypocryptadius cinnamomeus. Proteins placed by automatic annotation (unreviewed entries).

Member: aldose 1-epimerase (EC 5.1.3.3). Genes: Galm (HYPCIN_R08330, A0A7L2Q3N2)
  alpha-D-glucose = beta-D-glucose [RHEA:10264]
  alpha-D-galactose = beta-D-galactose [RHEA:28675]
Member: UDP-glucose--hexose-1-phosphate uridylyltransferase (EC 2.7.7.12). Genes: Galt (HYPCIN_R11237, A0A7L2PSK1)
  alpha-D-galactose 1-phosphate + UDP-alpha-D-glucose = alpha-D-glucose 1-phosphate + UDP-alpha-D-galactose [RHEA:13989]
Member: UDP-glucose 4-epimerase (EC 5.1.3.2); UDP-N-acetylglucosamine 4-epimerase (EC 5.1.3.7). Genes: Gale (HYPCIN_R12214, A0A7L2Q806)
  UDP-alpha-D-glucose = UDP-alpha-D-galactose [RHEA:22168]
  UDP-N-acetyl-alpha-D-glucosamine = UDP-N-acetyl-alpha-D-galactosamine [RHEA:20517]

Pathway: galactose metabolism (carbohydrate metabolism) in Hypocryptadius cinnamomeus.
